Organism: Solanum lycopersicum
Source: MapMan bin assignment (MapMan store resource 539)

Regulatory component (2):
- LOC101244850 (ASI1-immunoprecipitated protein 2)
- Solyc04g050720

Phosphatase component (2):
LOC101250435 LOC101266384

MapMan bin: Chromatin organisation > DNA methylation > RNA-independent DNA methylation > BAH-PHD-CPL chromatin silencing regulator complex
Identifier: 12.5.2.7
Parent bin: Chromatin organisation > DNA methylation > RNA-independent DNA methylation
Child terms with annotated genes: Chromatin organisation > DNA methylation > RNA-independent DNA methylation > BAH-PHD-CPL chromatin silencing regulator complex > regulatory component (AIPP2) (2); Chromatin organisation > DNA methylation > RNA-independent DNA methylation > BAH-PHD-CPL chromatin silencing regulator complex > phosphatase component (CPL) (2)
